# Protein biosynthesis > translation initiation > mRNA loading > mRNA unwinding factor (eIF4A)

Organism: Solanum lycopersicum
Source: MapMan bin assignment (PLAZA 5.0)

Genes assigned to this bin (5):
- LOC101244494 (eukaryotic initiation factor 4A-8)
- LOC101252510 (eukaryotic initiation factor 4A-2)
- LOC101266108 (eukaryotic initiation factor 4A-2)
- LOC101266405 (eukaryotic initiation factor 4A-2)
- LOC104648456 (eukaryotic initiation factor 4A-9-like)

Identifier: 17.4.2.1
Parent bin: Protein biosynthesis > translation initiation > mRNA loading
